Secondary metabolism > phenolics > flavonoid biosynthesis > isoflavonoids > 2-hydroxyisoflavanone dehydratase
Capsicum annuum, MapMan bin assignment (PLAZA 5.0)

Identifier: 9.2.2.9.2
Parent bin: Secondary metabolism > phenolics > flavonoid biosynthesis > isoflavonoids

Genes assigned to this bin (2):
- CAN.G668.18
- CAN.G668.21
